Lysine metabolism in Thermoflexus hugenholtzii JAD2
Subsystem of EMBL GEMs Thermoflexus hugenholtzii JAD2, a genome-scale metabolic model of Thermoflexus hugenholtzii JAD2. It holds 5 reactions and 5 genes.
The model file names no subsystems; reactions are grouped by the subsystem or pathway that their identifiers have in BiGG, VMH, KEGG or MetaCyc, so a group may be only a fragment of its pathway.

reaction | equation | compartment | EC | gene rule | PMID
LYSMO: Lysine oxygenase | L-Lysine + O2 → CO2 + H+ + H2O + 5-Aminopentanamide | cytosol | 1.13.12.2 | - | -
APENTAMAH | H2O + 5-Aminopentanamide → 5-Aminopentanoate + Ammonia | cytosol | 3.5.1.30 | WP_088572465.1 | -
APTNAT: 5-aminopentanoate:2-oxoglutarate aminotransferase | 2-Oxoglutarate + 5-Aminopentanoate ⇌ L-Glutamate + 5-Oxopentanoate | cytosol | 2.6.1.48 | CFB18_RS02385 [WP_088570222_1] | -
OXPTNDH: Glutarate-semialdehyde:NAD+ oxidoreductase | H2O + NAD+ + 5-Oxopentanoate → 2 H+ + NADH + Glutarate | cytosol | 1.2.1.20 | WP_088570209.1 or CFB18_RS11770 [WP_088572039_1] | -
GLCOAS: Glutaryl-CoA synthetase | ATP + CoA + Glutarate → ADP + Phosphate + Glutaryl-CoA | cytosol | 6.2.1.6 | sucD [WP_088570101_1] | -